A KEGG organism pathway
Organism: Pseudoalteromonas piratica (Prokaryotes > Bacteria > other Gammaproteobacteria > Pseudoalteromonas)
Genes are placed on KEGG's reference pathway by orthology. The organism may not use every step.

Genes:
* rnc (OM33_06900): ribonuclease III [K03685; EC 3.1.26.3]
* OM33_05325: oligoribonuclease [K13288; EC 3.1.-.-]

This pathway is Ribosome biogenesis in eukaryotes - Pseudoalteromonas piratica.
KEGG pathway pseo03008
Class: Genetic Information Processing > Translation

Ribosomes are the cellular factories responsible for making proteins. In eukaryotes, ribosome biogenesis involves the production and correct assembly of four rRNAs and about 80 ribosomal proteins. It requires hundreds of factors not present in the mature particle. In the absence of these proteins, ribosome biogenesis is stalled and cell growth is terminated even under optimal growth conditions. The primary pre-rRNA transcript is assembled into the 90S pre-ribosome, which contains both 40S and 60S assembly factors. Within this complex, the pre-rRNA is cleaved. pre-60S ribosomes are subjected to several sequential processing steps in the nucleoplasm involving numerous assembly intermediates before it is exported to the cytoplasm and matured into the 60S ribosomal subunit. The pre-40S ribosome is matured to the small ribosomal subunit in the cytoplasm by cleavage.
